EMBL GEMs Aliagarivorans marinus DSM 23064: Oxidative Phosphorylation
Organism: Aliagarivorans marinus DSM 23064
28 reactions and 37 genes.
The model file names no subsystems; reactions are grouped by the subsystem or pathway that their identifiers have in BiGG, VMH, KEGG or MetaCyc, so a group may be only a fragment of its pathway.

1. Cytochrome oxidase bd (ubiquinol-8: 2 protons) (periplasm) (CYTBDpp)
   2 H+ [cytosol] + 0.5 O2 [cytosol] + Ubiquinol-8 [cytosol] → H2O [cytosol] + Ubiquinone-8 [cytosol] + 2 H+ [periplasm]
   Genes: WP_026959428.1 and WP_026971768.1

2. Glycerol-3-phosphate dehydrogenase (ubiquinone-8) (G3PD5)
   Glycerol 3-phosphate + Ubiquinone-8 → Dihydroxyacetone phosphate + Ubiquinol-8  (cytosol)
   Genes: WP_051333588.1 or WP_084428947.1

3. Glucose dehydrogenase (ubiquinone-8 as acceptor) (periplasm) (GLCDpp)
   Ubiquinone-8 [cytosol] + D-Glucose [periplasm] + H2O [periplasm] → Ubiquinol-8 [cytosol] + D-Gluconate [periplasm] + H+ [periplasm]
   Genes: WP_051333425.1

4. L-Lactate dehydrogenase (ubiquinone) (L_LACD2), EC 1.1.2.3
   L-Lactate + Ubiquinone-8 → Pyruvate + Ubiquinol-8  (cytosol)
   Genes: WP_026970497.1

5. NADH dehydrogenase (ubiquinone-8 ) (NADH5)
   H+ + NADH + Ubiquinone-8 → NAD+ + Ubiquinol-8  (cytosol)
   Genes: WP_026970303.1

6. NADPH Quinone Reductase (Ubiquinone-8) (NADPHQR2)
   H+ + NADPH + Ubiquinone-8 → NADP+ + Ubiquinol-8  (cytosol)
   Genes: WP_026971815.1

7. NAD transhydrogenase (NADTRHD), EC 1.6.1.3
   NAD+ + NADPH → NADH + NADP+  (cytosol)
   Genes: WP_026970648.1 and WP_026972633.1

8. Nitrite Reductase (NADH) (NTRIR2x), EC 1.7.1.4
   5 H+ + 3 NADH + Nitrite → 2 H2O + 3 NAD+ + Ammonium  (cytosol)
   Genes: WP_026973349.1 and WP_026973350.1

9. QRr
   H+ + NADPH + Ubiquinone → NADP+ + Ubiquinol  (cytosol)
   Genes: WP_026971943.1

10. Succinate dehyrdogenase (SUCD4)
   FADH2 + Ubiquinone-8 → FAD + Ubiquinol-8  (cytosol)
   Genes: WP_026957223.1 and WP_026957225.1 and WP_026970289.1 and WP_026970290.1

11. Tetrathionate Dehydrogenase ubiquinone 8  periplasm (TETDHpp3)
   Ubiquinol-8 [cytosol] + Tetrathionate [periplasm] → Ubiquinone-8 [cytosol] + 2 H+ [periplasm] + 2 Thiosulfate [periplasm]

12. NAD(P) transhydrogenase (THD2), EC 1.6.1.1
   NADH [cytosol] + NADP+ [cytosol] + 2 H+ [extracellular space] → 2 H+ [cytosol] + NAD+ [cytosol] + NADPH [cytosol]
   Genes: WP_026970648.1 and WP_026972633.1

13. NAD(P) transhydrogenase (periplasm) (THD2pp), EC 1.6.1.1
   NADH [cytosol] + NADP+ [cytosol] + 2 H+ [periplasm] → 2 H+ [cytosol] + NAD+ [cytosol] + NADPH [cytosol]
   Genes: WP_026970648.1 and WP_026972633.1

14. Thioredoxin reductase (NADPH) (TRDR), EC 1.8.1.9
   H+ + NADPH + Oxidized thioredoxin → NADP+ + Reduced thioredoxin  (cytosol)
   Genes: WP_026971088.1 or WP_026972554.1 or (WP_026958209.1 and WP_026972554.1) or (WP_026971088.1 and WP_026972554.1)

15. CYO1b
   0.5 O2 + 2 Ferrocytochrome c C42H53FeN8O6S2 → H2O + 2 Ferricytochrome c  (cytosol)
   Genes: (WP_026957609.1 and WP_026957610.1 and WP_026970720.1 and WP_084428972.1) or (WP_026960124.1 and WP_026960126.1 and WP_026972384.1 and WP_026972385.1)

16. CYO1 KT (CYO1_KT)
   2 H+ [cytosol] + Ubiquinol-8 [cytosol] + 2 Ferricytochrome c [cytosol] → Ubiquinone-8 [cytosol] + 2 H+ [periplasm] + 2 Ferrocytochrome c C42H53FeN8O6S2 [cytosol]
   Genes: WP_026957946.1 and WP_026957948.1 and WP_026971531.1

17. Dimethyl sulfoxide reductase (Menaquinol 8) (periplasm) (DMSOR1pp)
   Menaquinol 8 [cytosol] + Dimethyl sulfoxide [periplasm] → Menaquinone 8 [cytosol] + Dimethyl sulfide [periplasm] + H2O [periplasm]

18. Glycerol-3-phosphate dehydrogenase (menaquinone-8) (G3PD6)
   Glycerol 3-phosphate + Menaquinone 8 → Dihydroxyacetone phosphate + Menaquinol 8  (cytosol)
   Genes: WP_051333588.1

19. Trimethylamine N-oxide reductase (menaquinol 8) (TMAOR1e)
   Menaquinol 8 [cytosol] + H+ [extracellular space] + Trimethylamine N-oxide [extracellular space] → Menaquinone 8 [cytosol] + H2O [extracellular space] + Trimethylamine [extracellular space]
   Genes: WP_026972634.1 and WP_026972635.1

20. L-Lactate dehydrogenase (menaquinone) (L_LACD3), EC 1.1.2.3
   L-Lactate + Menaquinone 8 → Menaquinol 8 + Pyruvate  (cytosol)
   Genes: WP_026970497.1

21. Trimethylamine N-oxide reductase (menaquinol 8) (periplasm) (TMAOR1pp)
   Menaquinol 8 [cytosol] + H+ [periplasm] + Trimethylamine N-oxide [periplasm] → Menaquinone 8 [cytosol] + H2O [periplasm] + Trimethylamine [periplasm]
   Genes: WP_026972634.1 and WP_026972635.1

22. NADH dehydrogenase (menaquinone-8 & 0 protons) (NADH10)
   H+ + Menaquinone 8 + NADH → Menaquinol 8 + NAD+  (cytosol)
   Genes: WP_026970303.1

23. Fumarate reductase (FRD7)
   Fumarate + Ubiquinol-8 → Ubiquinone-8 + Succinate  (cytosol)
   Genes: WP_026959527.1 and WP_026959529.1 and WP_026971905.1 and WP_026971906.1

24. Succinate dehydrogenase (irreversible) (SUCDi)
   Ubiquinone-8 + Succinate → Fumarate + Ubiquinol-8  (cytosol)
   Genes: WP_026957223.1 and WP_026957225.1 and WP_026970289.1 and WP_026970290.1

25. Glycerol-3-phosphate dehydrogenase (demethylmenaquinone-8) (G3PD7), EC 1.1.99.5
   2-Demethylmenaquinone 8 + Glycerol 3-phosphate → 2-Demethylmenaquinol 8 + Dihydroxyacetone phosphate  (cytosol)
   Genes: WP_051333588.1

26. Trimethylamine N-oxide reductase (demethylmenaquinol 8) (TMAOR2e)
   2-Demethylmenaquinol 8 [cytosol] + H+ [extracellular space] + Trimethylamine N-oxide [extracellular space] → 2-Demethylmenaquinone 8 [cytosol] + H2O [extracellular space] + Trimethylamine [extracellular space]
   Genes: WP_026972634.1 and WP_026972635.1

27. NADH dehydrogenase (demethylmenaquinone-8 & 0 protons) (NADH9)
   2-Demethylmenaquinone 8 + H+ + NADH → 2-Demethylmenaquinol 8 + NAD+  (cytosol)
   Genes: WP_026970303.1

28. Trimethylamine N-oxide reductase (demethylmenaquinol 8) (periplasm) (TMAOR2pp)
   2-Demethylmenaquinol 8 [cytosol] + H+ [periplasm] + Trimethylamine N-oxide [periplasm] → 2-Demethylmenaquinone 8 [cytosol] + H2O [periplasm] + Trimethylamine [periplasm]
   Genes: WP_026972634.1 and WP_026972635.1

Genes: WP_026957609.1, WP_026957610.1, WP_026970720.1, WP_084428972.1, WP_026960124.1, WP_026960126.1, WP_026972384.1, WP_026972385.1, WP_026957946.1, WP_026957948.1, WP_026971531.1, WP_026959428.1, WP_026971768.1, WP_026959527.1, WP_026959529.1, WP_026971905.1, WP_026971906.1, WP_051333588.1, WP_084428947.1, WP_051333425.1, WP_026970497.1, WP_026970303.1, WP_026971815.1, WP_026970648.1, WP_026972633.1, WP_026973349.1, WP_026973350.1, WP_026971943.1, WP_026957223.1, WP_026957225.1, WP_026970289.1, WP_026970290.1, WP_026972634.1, WP_026972635.1, WP_026971088.1, WP_026972554.1, WP_026958209.1